Protein homeostasis > ubiquitin-proteasome system > 26S proteasome > 20S core particle > beta-type components > component beta type-3
Panicum hallii, MapMan bin assignment (PLAZA 5.0)

Identifier: 19.2.5.1.2.3
Parent bin: Protein homeostasis > ubiquitin-proteasome system > 26S proteasome > 20S core particle > beta-type components

Genes assigned to this bin (2):
- Pahal.1G063100
- Pahal.4G071000
